Glycogen biosynthesis in Hartmannibacter diazotrophicus

Class: Glycan biosynthesis. Proteins placed by automatic annotation (unreviewed entries).

Member: glucose-1-phosphate adenylyltransferase (EC 2.7.7.27). Genes: glgC (HDIA_2762, A0A2C9D7S6)
  alpha-D-glucose 1-phosphate + ATP + H(+) = ADP-alpha-D-glucose + diphosphate [RHEA:12120]
Member: starch synthase (EC 2.4.1.21). Genes: glgA1 (HDIA_2761, A0A2C9D7K6)
  [(1->4)-alpha-D-glucosyl](n) + ADP-alpha-D-glucose = [(1->4)-alpha-D-glucosyl](n+1) + ADP + H(+) [RHEA:18189]
Other members. Genes: glgB (HDIA_0533, A0A2C9D1G1)
